Organism: Davidia involucrata
Source: MapMan bin assignment (PLAZA 5.0)

Genes assigned to this bin (2):
- Dinv07918
- Dinv27370

MapMan bin: Cell cycle organisation > mitosis and meiosis > sister chromatid separation > spindle assembly checkpoint machinery > mitotic checkpoint kinase (MPS1)
Identifier: 13.3.4.5.6
Parent bin: Cell cycle organisation > mitosis and meiosis > sister chromatid separation > spindle assembly checkpoint machinery
